Pathway: Tyrosine metabolism - Janibacter sp. YB324
KEGG pathway jay00350
Organism: Janibacter sp. YB324 (Prokaryotes > Bacteria > Actinomycetota > Janibacter)
Genes are placed on KEGG's reference pathway by orthology. The organism may not use every step.
Only part of this genome's gene assignments is listed here.
Class: Metabolism > Amino acid metabolism

[Tyrosine degradation, tyrosine => homogentisate (module M00044, partly present)]
1) L-Tyrosine <=> 3-(4-Hydroxyphenyl)pyruvate. L-Tyrosine + 2-Oxoglutarate <=> 3-(4-Hydroxyphenyl)pyruvate + L-Glutamate (R00734, EC 2.6.1.9). Catalysed by histidinol-phosphate aminotransferase: H7A72_09250, hisC (H7A72_14315).
2) 3-(4-Hydroxyphenyl)pyruvate => Homogentisate. 3-(4-Hydroxyphenyl)pyruvate + Oxygen <=> Homogentisate + CO2 (R02521, EC 1.13.11.27). Catalysed by 4-hydroxyphenylpyruvate dioxygenase: hppD (H7A72_10915).
3) Homogentisate => 4-Maleylacetoacetate. Homogentisate + Oxygen <=> 4-Maleylacetoacetate (R02519, EC 1.13.11.5). Catalysed by homogentisate 1,2-dioxygenase: H7A72_05960.
4) 4-Maleylacetoacetate => 4-Fumarylacetoacetate. Reaction R03181.
5) 4-Fumarylacetoacetate => Acetoacetate + Fumarate. Acetoacetate + Fumarate <=> 4-Fumarylacetoacetate + H2O (R01364, EC 3.7.1.2). Catalysed by fumarylacetoacetase: fahA (H7A72_05950).

[Further reactions]
Succinate semialdehyde => Succinate. Succinate semialdehyde + NAD+ + H2O <=> Succinate + NADH + H+ (R00713, EC 1.2.1.16). Catalysed by succinate-semialdehyde dehydrogenase / glutarate-semialdehyde dehydrogenase: H7A72_05125, H7A72_06415, H7A72_12255.
Succinate semialdehyde => Succinate. Succinate semialdehyde + NADP+ + H2O <=> Succinate + NADPH + H+ (R00714, EC 1.2.1.16, 1.2.1.79). Catalysed by succinate-semialdehyde dehydrogenase / glutarate-semialdehyde dehydrogenase: H7A72_05125, H7A72_06415, H7A72_12255.
3,4-Dihydroxyphenylethyleneglycol <=> 3,4-Dihydroxymandelaldehyde. 3,4-Dihydroxyphenylethyleneglycol + NAD+ <=> 3,4-Dihydroxymandelaldehyde + NADH + H+ (R04880, EC 1.1.1.1). Catalysed by alcohol dehydrogenase: H7A72_06410.
